Vesicle trafficking > exocytic trafficking > Exocyst complex > component EXO84
Erigeron canadensis, MapMan bin assignment (PLAZA 5.0)

Identifier: 22.5.1.8
Parent bin: Vesicle trafficking > exocytic trafficking > Exocyst complex

Genes assigned to this bin (4):
- ECA232G1315
- ECA234G2103
- ECA234G2436
- ECA236G3866
